Pathway: selenoamino acid metabolic pathway
Species: Canis lupus familiaris
Database: Rat Genome Database Pathway Ontology annotations
Description: Those metabolic reactions involved in the synthesis, utilization and/or degradation of selenoamino acids - amino acids in which a selenium atom replaces a sulfur atom. Examples include selenocysteine, selenohomocysteine and selenomethionine.
Identifier: PW:0000133
Parent terms: is a metabolic pathway of other amino acids
Evidence codes: ISO sequence orthology

Genes annotated directly: ISO from SMPDB (11):
AHCY, CBS, CTH, GGT1, MARS1, MAT2A, MAT2B, METTL6, PAPSS1, SCLY, SEPHS2
